Tetrahydrofolate interconversion in Spiroplasma monobiae MQ-1

Class: One-carbon metabolism. Proteins placed by automatic annotation (unreviewed entries).

Member: methylenetetrahydrofolate dehydrogenase (NADP(+)) (EC 1.5.1.5); methenyltetrahydrofolate cyclohydrolase (EC 3.5.4.9). Genes: folD (SMONO_v1c01470, A0A2K9LTI3)
  (6R)-5,10-methylene-5,6,7,8-tetrahydrofolate + NADP(+) = (6R)-5,10-methenyltetrahydrofolate + NADPH [RHEA:22812]
  (6R)-5,10-methenyltetrahydrofolate + H2O = (6R)-10-formyltetrahydrofolate + H(+) [RHEA:23700]
